Organism: Carpinus fangiana
Source: MapMan bin assignment (PLAZA 5.0)

A-class protein (1):
Cfa017312

B-G-class protein (7):
Cfa003098, Cfa017115, Cfa003597, Cfa011053, Cfa011780, Cfa006408, Cfa001260

H-class protein (1):
Cfa020562

MapMan bin: Vesicle trafficking > post-Golgi trafficking > vesicle tethering > RAB-GTPase membrane association > RAB-GDI displacement factor (GDF) activities
Identifier: 22.3.4.4.3
Parent bin: Vesicle trafficking > post-Golgi trafficking > vesicle tethering > RAB-GTPase membrane association
Child terms with annotated genes: Vesicle trafficking > post-Golgi trafficking > vesicle tethering > RAB-GTPase membrane association > RAB-GDI displacement factor (GDF) activities > A-class Rab-GDF protein (1); Vesicle trafficking > post-Golgi trafficking > vesicle tethering > RAB-GTPase membrane association > RAB-GDI displacement factor (GDF) activities > B-G-class Rab-GDF protein (7); Vesicle trafficking > post-Golgi trafficking > vesicle tethering > RAB-GTPase membrane association > RAB-GDI displacement factor (GDF) activities > H-class Rab-GDF protein (1)
